SIRPA
Organism: Sus scrofa

Ligands in cell-cell communication lists:
CD47 (Leukocyte surface antigen CD47): listed by ConnectomeDB2025; inferred from the human pair; PMID 10572074, 15294972
SFTPA1 (Pulmonary surfactant-associated protein A): listed by ConnectomeDB2025; inferred from the human pair; PMID 14531999
SFTPD (Pulmonary surfactant-associated protein D): listed by ConnectomeDB2025; inferred from the human pair; PMID 14531999, 22511785